A KEGG organism pathway
Organism: Pseudomonas silvicola (Prokaryotes > Bacteria > other Gammaproteobacteria > Pseudomonas)
Derived from the reference map by orthology, which does not show that the pathway is active here.
Only part of this genome's gene assignments is listed here.

Reactions
* L-Tyrosine => L-Tyrosyl-tRNA(Tyr). ATP + L-Tyrosine + tRNA(Tyr) <=> AMP + Diphosphate + L-Tyrosyl-tRNA(Tyr) (R02918, EC 6.1.1.1). Catalysed by tyrosyl-tRNA synthetase: tyrS (LZ023_07480).
* L-Alanine => L-Alanyl-tRNA. ATP + L-Alanine + tRNA(Ala) <=> AMP + Diphosphate + L-Alanyl-tRNA (R03038, EC 6.1.1.7). Catalysed by alanyl-tRNA synthetase: alaS (LZ023_31305).
* L-Arginine => L-Arginyl-tRNA(Arg). ATP + L-Arginine + tRNA(Arg) <=> AMP + Diphosphate + L-Arginyl-tRNA(Arg) (R03646, EC 6.1.1.19). Catalysed by arginyl-tRNA synthetase: argS (LZ023_02055).
* L-Asparaginyl-tRNA(Asn) => L-Aspartyl-tRNA(Asn). L-Asparaginyl-tRNA(Asn) + L-Glutamate + Orthophosphate + ADP <=> L-Aspartyl-tRNA(Asn) + L-Glutamine + ATP + H2O (R04212, EC 6.3.5.6). Catalysed by aspartyl-tRNA(Asn)/glutamyl-tRNA(Gln) amidotransferase subunit B: gatB (LZ023_09305); aspartyl-tRNA(Asn)/glutamyl-tRNA(Gln) amidotransferase subunit C: gatC (LZ023_09315).
* L-Cysteine => L-Cysteinyl-tRNA(Cys). ATP + L-Cysteine + tRNA(Cys) <=> AMP + Diphosphate + L-Cysteinyl-tRNA(Cys) (R03650, EC 6.1.1.16). Catalysed by cysteinyl-tRNA synthetase: cysS (LZ023_13740).
* Glutaminyl-tRNA => L-Glutamyl-tRNA(Gln). Glutaminyl-tRNA + L-Glutamate + Orthophosphate + ADP <=> L-Glutamyl-tRNA(Gln) + L-Glutamine + ATP + H2O (R03905, EC 6.3.5.7). Catalysed by aspartyl-tRNA(Asn)/glutamyl-tRNA(Gln) amidotransferase subunit B: gatB; aspartyl-tRNA(Asn)/glutamyl-tRNA(Gln) amidotransferase subunit C: gatC.
* Glycine => Glycyl-tRNA(Gly). ATP + Glycine + tRNA(Gly) <=> AMP + Diphosphate + Glycyl-tRNA(Gly) (R03654, EC 6.1.1.14). Catalysed by glycyl-tRNA synthetase alpha chain: glyQ (LZ023_04150); glycyl-tRNA synthetase beta chain: glyS (LZ023_04155).
* L-Histidine => L-Histidyl-tRNA(His). ATP + L-Histidine + tRNA(His) <=> AMP + Diphosphate + L-Histidyl-tRNA(His) (R03655, EC 6.1.1.21). Catalysed by histidyl-tRNA synthetase: hisS (LZ023_33035).
* L-Isoleucine => L-Isoleucyl-tRNA(Ile). ATP + L-Isoleucine + tRNA(Ile) <=> AMP + Diphosphate + L-Isoleucyl-tRNA(Ile) (R03656, EC 6.1.1.5). Catalysed by isoleucyl-tRNA synthetase: ileS (LZ023_08845).
* L-Leucine => L-Leucyl-tRNA. ATP + L-Leucine + tRNA(Leu) <=> AMP + Diphosphate + L-Leucyl-tRNA (R03657, EC 6.1.1.4). Catalysed by leucyl-tRNA synthetase: leuS (LZ023_08145).
* L-Lysine => L-Lysyl-tRNA. ATP + L-Lysine + tRNA(Lys) <=> AMP + Diphosphate + L-Lysyl-tRNA (R03658, EC 6.1.1.6). Catalysed by lysyl-tRNA synthetase, class II: lysS (LZ023_32370).
* L-Methionine => L-Methionyl-tRNA. ATP + L-Methionine + tRNA(Met) <=> AMP + Diphosphate + L-Methionyl-tRNA (R03659, EC 6.1.1.10). Catalysed by methionyl-tRNA synthetase: metG (LZ023_11365).
* L-Methionyl-tRNA + 10-Formyltetrahydrofolate <=> Tetrahydrofolate + N-Formylmethionyl-tRNA (R03940, EC 2.1.2.9). Catalysed by methionyl-tRNA formyltransferase: fmt (LZ023_04120).
* L-Phenylalanine => L-Phenylalanyl-tRNA(Phe). ATP + L-Phenylalanine + tRNA(Phe) <=> AMP + Diphosphate + L-Phenylalanyl-tRNA(Phe) (R03660, EC 6.1.1.20). Catalysed by phenylalanyl-tRNA synthetase alpha chain: pheS (LZ023_14410); phenylalanyl-tRNA synthetase beta chain: pheT (LZ023_14415).
* L-Proline => L-Prolyl-tRNA(Pro). ATP + L-Proline + tRNA(Pro) <=> AMP + Diphosphate + L-Prolyl-tRNA(Pro) (R03661, EC 6.1.1.15). Catalysed by prolyl-tRNA synthetase: LZ023_12015.
* L-Serine => L-Seryl-tRNA(Ser). ATP + L-Serine + tRNA(Ser) <=> AMP + Diphosphate + L-Seryl-tRNA(Ser) (R03662, EC 6.1.1.11). Catalysed by seryl-tRNA synthetase: serS (LZ023_16820).
* L-Threonine => L-Threonyl-tRNA(Thr). ATP + L-Threonine + tRNA(Thr) <=> AMP + Diphosphate + L-Threonyl-tRNA(Thr) (R03663, EC 6.1.1.3). Catalysed by threonyl-tRNA synthetase: thrS (LZ023_14390).
* L-Tryptophan => L-Tryptophanyl-tRNA(Trp). ATP + L-Tryptophan + tRNA(Trp) <=> AMP + Diphosphate + L-Tryptophanyl-tRNA(Trp) (R03664, EC 6.1.1.2). Catalysed by tryptophanyl-tRNA synthetase: LZ023_09545.
* L-Glutamate => L-Glutamyl-tRNA(Glu). tRNA(Glu) + L-Glutamate + ATP <=> L-Glutamyl-tRNA(Glu) + Diphosphate + AMP (R05578, EC 6.1.1.17). Catalysed by glutamyl-tRNA synthetase: gltX (LZ023_30800).
* L-Serine => L-Seryl-tRNA(Sec). ATP + L-Serine + tRNA(Sec) <=> AMP + Diphosphate + L-Seryl-tRNA(Sec) (R08218, EC 6.1.1.11). Catalysed by seryl-tRNA synthetase: serS.
* L-Seryl-tRNA(Sec) => L-Selenocysteinyl-tRNA(Sec). L-Seryl-tRNA(Sec) + Selenophosphoric acid <=> L-Selenocysteinyl-tRNA(Sec) + Orthophosphate (R08219, EC 2.9.1.1). Catalysed by L-seryl-tRNA(Ser) seleniumtransferase: selA (LZ023_21920).

Other genes on the map
* LZ023_08940: tRNA-Asn [K14220]
* LZ023_30760: tRNA-Glu [K14224]
* LZ023_30770: tRNA-Glu [K14224]
* LZ023_07540: tRNA-Trp [K14235]
* LZ023_21935: tRNA-Sec [K14238]

Name of this pathway: Aminoacyl-tRNA biosynthesis - Pseudomonas silvicola
KEGG pathway psiv00970
Class: Genetic Information Processing > Translation
